Gut microbiome atlas model msp_1087: genome-scale metabolic model of unclassified Mailhella (metagenomic species pangenome msp_1087)
An automatically built model of a metagenomic species pangenome from the Human Gut Microbiome Atlas. It has no gene rules.

The model has 1189 reactions, 1217 metabolites and 0 genes. Metabolites by compartment: cytosol 1090, boundary 123, extracellular 3, extracellularC 1.
The model file names no subsystems; reactions are grouped by the subsystem or pathway that their identifiers have in BiGG, VMH, KEGG or MetaCyc, so a group may be only a fragment of its pathway.

Subsystems (reactions, genes):
- Reactions with no subsystem: 385, 0
- Transport: 135, 0
- Exchange and demand reactions: 114, 0
- Purine metabolism: 43, 0
- Pyrimidine metabolism: 24, 0
- Cysteine and methionine metabolism: 18, 0
- Aminoacyl-tRNA biosynthesis: 18, 0
- Fatty acid biosynthesis: 17, 0
- Porphyrin and chlorophyll metabolism: 14, 0
- Alanine, aspartate and glutamate metabolism: 14, 0
- Glycine, serine and threonine metabolism: 14, 0
- Lysine biosynthesis: 14, 0
- Terpenoid backbone biosynthesis: 14, 0
- Arginine and proline metabolism: 13, 0
- Phenylalanine, tyrosine and tryptophan biosynthesis: 13, 0
- Valine, leucine and isoleucine biosynthesis: 13, 0
- Glycerophospholipid metabolism: 12, 0
- Pantothenate and CoA biosynthesis: 11, 0
- Nicotinate and nicotinamide metabolism: 11, 0
- Glycolysis / Gluconeogenesis: 10, 0
- Starch and sucrose metabolism: 10, 0
- Lipopolysaccharide biosynthesis: 9, 0
- Riboflavin metabolism: 8, 0
- Methane metabolism: 8, 0
- Pyruvate metabolism: 8, 0
- Cyanoamino acid metabolism: 8, 0
- Thiamine metabolism: 8, 0
- Glycerolipid metabolism: 8, 0
- One carbon pool by folate: 8, 0
- Glyoxylate and dicarboxylate metabolism: 7, 0
- Amino sugar and nucleotide sugar metabolism: 7, 0
- Citrate cycle (TCA cycle): 7, 0
- Folate biosynthesis: 7, 0
- Ubiquinone and other terpenoid-quinone biosynthesis: 7, 0
- Tryptophan metabolism: 7, 0
- Pentose phosphate pathway: 7, 0
- Butanoate metabolism: 7, 0
- Galactose metabolism: 6, 0
- Histidine metabolism: 6, 0
- Drug metabolism - other enzymes: 6, 0
- Nitrogen metabolism: 5, 0
- Glutathione metabolism: 5, 0
- Streptomycin biosynthesis: 5, 0
- Peptidoglycan biosynthesis: 5, 0
- Phenylalanine metabolism: 4, 0
- Steroid hormone biosynthesis: 4, 0
- Biosynthesis of 12-, 14- and 16-membered macrolides: 4, 0
- Insect hormone biosynthesis: 4, 0
- beta-Alanine metabolism: 3, 0
- D-Glutamine and D-glutamate metabolism: 3, 0
- Sulfur metabolism: 3, 0
- Propanoate metabolism: 3, 0
- Valine, leucine and isoleucine degradation: 3, 0
- Inositol phosphate metabolism: 3, 0
- Aminobenzoate degradation: 3, 0
- Styrene degradation: 3, 0
- Nitrotoluene degradation: 3, 0
- Pentose and glucuronate interconversions: 2, 0
- Taurine and hypotaurine metabolism: 2, 0
- D-Alanine metabolism: 2, 0
- Carbon fixation in photosynthetic organisms: 2, 0
- Benzoate degradation: 2, 0
- Vitamin B6 metabolism: 2, 0
- Lysine degradation: 2, 0
- Fructose and mannose metabolism: 2, 0
- Tyrosine metabolism: 2, 0
- Biotin metabolism: 2, 0
- Naphthalene degradation: 2, 0
- adenosylcobalamin biosynthesis II (aerobic): 2, 0
- Fatty Acid Degradation: 2, 0
- Chloroalkane and chloroalkene degradation: 2, 0
- (aminomethyl)phosphonate degradation: 1, 0
- pyruvate fermentation to acetate and lactate I: 1, 0
- superoxide radicals degradation: 1, 0
- superpathway of chorismate metabolism: 1, 0
- S-methyl-5-thio-alpha-D-ribose 1-phosphate degradation II: 1, 0
- choline-O-sulfate degradation: 1, 0
- Synthesis and degradation of ketone bodies: 1, 0
- superpathway of (Kdo)2-lipid A biosynthesis: 1, 0
- sedoheptulose bisphosphate bypass: 1, 0
- L-lysine biosynthesis I: 1, 0
- superpathway of seleno-compound metabolism: 1, 0
- arachidonate metabolites biosynthesis: 1, 0
- D-Arginine and D-ornithine metabolism: 1, 0
- Butirosin and neomycin biosynthesis: 1, 0
- Biosynthesis of ansamycins: 1, 0
- Bisphenol degradation: 1, 0
- colanic acid building blocks biosynthesis: 1, 0
- long-chain fatty acid activation: 1, 0
- hydrogen oxidation II (aerobic, NAD): 1, 0
- N-Glycan biosynthesis: 1, 0
- Ether lipid metabolism: 1, 0
- Glycosphingolipid biosynthesis - ganglio series: 1, 0
- Sphingolipid metabolism: 1, 0
- arsenate detoxification I (glutaredoxin): 1, 0
- Penicillin and cephalosporin biosynthesis: 1, 0
- hydrogen oxidation III (anaerobic, NADP): 1, 0
- UREA CYCLE: 1, 0
- Ascorbate and aldarate metabolism: 1, 0
- heptadecane biosynthesis: 1, 0
- 9-decynoate biosynthesis: 1, 0
- superpathway of cytosolic glycolysis (plants), pyruvate dehydrogenase and TCA cycle: 1, 0
- superpathway of fatty acid biosynthesis II (plant): 1, 0
- palmitate biosynthesis I (animals and fungi): 1, 0
- superpathway of branched chain amino acid biosynthesis: 1, 0
- superpathway of methylglyoxal degradation: 1, 0
- spermine and spermidine degradation I: 1, 0
- superpathway of phospholipid biosynthesis I (bacteria): 1, 0
- Selenocompound metabolism: 1, 0
- Arachidonic acid metabolism: 1, 0
- Drug metabolism - cytochrome P450: 1, 0
- ATP biosynthesis: 1, 0
- L-leucine degradation I: 1, 0

Biomass reaction Biomass_Bacteria: 54.613 H2O + 59.98 ATP + 0.001787 NAD + 4.5e-05 NADH + 0.000335 NADPH + 0.000112 NADP + 0.000168 CoA + 0.01128 NH3 + 0.000223 FAD + 0.000223 Pyridoxal phosphate + 0.000223 S-Adenosyl-L-methionine + 0.000279 Acetyl-CoA + 0.2557 L-Glutamate + 0.000223 Heme + 0.003008 Mn2+ + 0.5953 Glycine + 0.003008 Zn2+ + 0.4991 L-Alanine + 0.2091 GTP + 0.3334 L-Lysine + 0.2342 L-Aspartate + 0.000223 GSH + 0.00376 Sulfate + 0.2874 L-Arginine + 0.1298 CTP + 0.2557 L-Glutamine + 0.2097 L-Serine + 0.000223 TPP + 0.003008 Cu2+ + 0.1493 L-Methionine + 0.1401 UTP + 0.004512 Ca2+ + 0.05523 L-Tryptophan + 0.18 L-Phenylalanine + 0.134 L-Tyrosine + 3.1e-05 Malonyl-CoA + 9.8e-05 Succinyl-CoA + 0.08899 L-Cysteine + 0.000223 Tetrahydrofolate + 0.004512 Cl- + 0.4378 L-Leucine + 0.02481 dATP + 0.03327 Putrescine + 0.0921 L-Histidine + 0.000223 5-10-Methylenetetrahydrofolate + 0.2148 L-Proline + 0.2342 L-Asparagine + 0.003008 Co2+ + 0.4119 L-Valine + 0.2465 L-Threonine + 0.000223 10-Formyltetrahydrofolate + 0.000223 Chorismate + 0.000223 Riboflavin + 0.02561 dGTP + 0.007519 Mg + 0.006744 Spermidine + 0.2823 L-Isoleucine + 0.000223 5-Methyltetrahydrofolate + 0.02561 dCTP + 0.02481 TTP + 0.000223 Siroheme + 5.5e-05 Bactoprenyl diphosphate + 0.006767 Fe2+ + 0.006767 fe3 + 0.001345 two linked disacharide tripeptide murein units (uncrosslinked, middle of chain) + 0.000605 two disacharide linked murein units, tripeptide crosslinked tetrapeptide (A2pm->D-ala) (middle of chain) + 0.005381 two linked disacharide tetrapeptide murein units (uncrosslinked, middle of chain) + 0.005448 two disacharide linked murein units, tetrapeptide corsslinked tetrapeptide (A2pm->D-ala) (middle of chain) + 0.000673 three disacharide linked murein units (tetrapeptide crosslinked tetrapeptide (A2pm->D-ala) & tetrapeptide corsslinked tetrapeptide (A2pm->D-ala)) (middle of chain) => 59.81 ADP + 58.8062 Phosphate + 0.7498 PPi + 59.81 H+ + Biomass